DNA replication in Filimonas effusa

Class: Genetic information processing. Proteins placed by automatic annotation (unreviewed entries).

Other members. Genes: ESB13_09980 (A0A4Q1DCK0)
